Pathway: Toluene degradation - Neorhizobium galegae bv. officinalis bv. officinalis HAMBI 1141
KEGG pathway ngl00623
Organism: Neorhizobium galegae bv. officinalis bv. officinalis HAMBI 1141 (Prokaryotes > Bacteria > Alphaproteobacteria > Neorhizobium)
The steps and any description are KEGG's general ones. This genome's genes are matched to them by orthology.
Class: Metabolism > Xenobiotics biodegradation and metabolism

## Reactions
Benzaldehyde => Benzoate. Benzaldehyde + NAD+ + H2O <=> Benzoate + NADH + H+ (R01419, EC 1.2.1.28). Catalysed by benzaldehyde dehydrogenase (NAD): RG1141_PB00470.
3-Cresol => 2,3-Dihydroxytoluene. 3-Cresol + Oxygen + NADPH + H+ <=> 2,3-Dihydroxytoluene + NADP+ + H2O (R03566, EC 1.14.13.7). Catalysed by phenol 2-monooxygenase (NADPH): RG1141_CH43650.
3-Hydroxybenzaldehyde => 3-Hydroxybenzoate. 3-Hydroxybenzaldehyde + NAD+ + H2O <=> 3-Hydroxybenzoate + NADH + H+ (R07667, EC 1.2.1.28). Catalysed by benzaldehyde dehydrogenase (NAD): RG1141_PB00470.
4-Hydroxybenzaldehyde => 4-Hydroxybenzoate. 4-Hydroxybenzaldehyde + NAD+ + H2O <=> 4-Hydroxybenzoate + NADH + H+ (R01293, EC 1.2.1.28). Catalysed by benzaldehyde dehydrogenase (NAD): RG1141_PB00470.
3-Chloro-2-methyldienelactone => 3-Chloro-2-methylmaleylacetate. 3-Chloro-2-methyldienelactone + H2O <=> 3-Chloro-2-methylmaleylacetate (R09220, EC 3.1.1.45). Catalysed by carboxymethylenebutenolidase: RG1141_CH03910, RG1141_CH29340.
2-Chloro-5-methyl-cis-dienelactone => 2-Chloro-5-methylmaleylacetate. 2-Chloro-5-methyl-cis-dienelactone + H2O <=> 2-Chloro-5-methylmaleylacetate (R09222, EC 3.1.1.45). Catalysed by carboxymethylenebutenolidase: RG1141_CH03910, RG1141_CH29340.
